A KEGG organism pathway
Organism: Sphingobium xenophagum (Prokaryotes > Bacteria > Alphaproteobacteria > Sphingobium)
Projected from a reference pathway through KEGG orthologs, so not all of it need apply to this organism.

## Reactions
- epsilon-Caprolactone => 6-Hydroxyhexanoic acid. epsilon-Caprolactone + H2O <=> 6-Hydroxyhexanoic acid (R03751, EC 3.1.1.17). Catalysed by gluconolactonase: CJD35_15945.
- 5-Carboxy-2-pentenoyl-CoA => (3S)-3-Hydroxyadipyl-CoA. 5-Carboxy-2-pentenoyl-CoA + H2O <=> (3S)-3-Hydroxyadipyl-CoA (R06942, EC 4.2.1.17). Catalysed by enoyl-CoA hydratase: CJD35_10885; 3-hydroxyacyl-CoA dehydrogenase / enoyl-CoA hydratase / 3-hydroxybutyryl-CoA epimerase: CJD35_10855, CJD35_15550.
- (3S)-3-Hydroxyadipyl-CoA => 3-Oxoadipyl-CoA. (3S)-3-Hydroxyadipyl-CoA + NAD+ <=> 3-Oxoadipyl-CoA + NADH + H+ (R06941, EC 1.1.1.35). Catalysed by 3-hydroxyacyl-CoA dehydrogenase / enoyl-CoA hydratase / 3-hydroxybutyryl-CoA epimerase: CJD35_10855, CJD35_15550.

This pathway is Caprolactam degradation - Sphingobium xenophagum.
KEGG pathway shyd00930
Class: Metabolism > Xenobiotics biodegradation and metabolism
